Pyridoxal 5'-phosphate biosynthesis in Corynebacterium occultum

Class: Cofactor biosynthesis. Proteins placed by automatic annotation (unreviewed entries).

Member: pyridoxal 5'-phosphate synthase (glutamine hydrolyzing) (EC 4.3.3.6). Genes: pdxS (COCCU_08115, A0A6B8W9N8)
  aldehydo-D-ribose 5-phosphate + D-glyceraldehyde 3-phosphate + L-glutamine = pyridoxal 5'-phosphate + L-glutamate + phosphate + 3 H2O + H(+) [RHEA:31507]
Member: pyridoxal 5'-phosphate synthase (glutamine hydrolyzing) (EC 4.3.3.6); glutaminase (EC 3.5.1.2). Genes: pdxT (COCCU_08100, A0A6B8VTQ1)
  aldehydo-D-ribose 5-phosphate + D-glyceraldehyde 3-phosphate + L-glutamine = pyridoxal 5'-phosphate + L-glutamate + phosphate + 3 H2O + H(+) [RHEA:31507]
  L-glutamine + H2O = L-glutamate + NH4(+) [RHEA:15889]
